Malonyl-CoA biosynthesis in Hankyongella ginsenosidimutans

Class: Lipid metabolism. Proteins placed by automatic annotation (unreviewed entries).

Sub-pathway: malonyl-CoA from acetyl-CoA
Step 1 of 1: acetyl-CoA carboxytransferase (EC 2.1.3.15). Genes: accA (E6W36_03760, A0A4D7CB62)
  N(6)-carboxybiotinyl-L-lysyl-[protein] + acetyl-CoA = N(6)-biotinyl-L-lysyl-[protein] + malonyl-CoA [RHEA:54728]
